IMP biosynthesis via de novo pathway in Acidianus hospitalis W1

Class: Purine metabolism. Proteins placed by automatic annotation (unreviewed entries).

Sub-pathway: N(1)-(5-phospho-D-ribosyl)glycinamide from 5-phospho-alpha-D-ribose 1-diphosphate
Step 1 of 2: amidophosphoribosyltransferase (EC 2.4.2.14). Genes: Ahos_1113 (F4B9T1), purF (Ahos_1114, F4B9T2)
  5-phospho-beta-D-ribosylamine + L-glutamate + diphosphate = 5-phospho-alpha-D-ribose 1-diphosphate + L-glutamine + H2O [RHEA:14905]

Sub-pathway: N(2)-formyl-N(1)-(5-phospho-D-ribosyl)glycinamide from N(1)-(5-phospho-D-ribosyl)glycinamide (formate route)
Step 1 of 1: phosphoribosylglycinamide formyltransferase 2 (EC 6.3.1.21). Genes: purT (Ahos_0052, F4B3Y3)
  N(1)-(5-phospho-beta-D-ribosyl)glycinamide + formate + ATP = N(2)-formyl-N(1)-(5-phospho-beta-D-ribosyl)glycinamide + ADP + phosphate + H(+) [RHEA:24829]

Sub-pathway: 5-amino-1-(5-phospho-D-ribosyl)imidazole from N(2)-formyl-N(1)-(5-phospho-D-ribosyl)glycinamide
Step 1 of 2: phosphoribosylformylglycinamidine synthase (EC 6.3.5.3). Genes: purL (Ahos_1115, F4B9T3)
  N(2)-formyl-N(1)-(5-phospho-beta-D-ribosyl)glycinamide + L-glutamine + ATP + H2O = 2-formamido-N(1)-(5-O-phospho-beta-D-ribosyl)acetamidine + L-glutamate + ADP + phosphate + H(+) [RHEA:17129]
Step 1 of 2: phosphoribosylformylglycinamidine synthase (EC 6.3.5.3); glutaminase (EC 3.5.1.2). Genes: purQ (Ahos_1116, F4B9T4)
  N(2)-formyl-N(1)-(5-phospho-beta-D-ribosyl)glycinamide + L-glutamine + ATP + H2O = 2-formamido-N(1)-(5-O-phospho-beta-D-ribosyl)acetamidine + L-glutamate + ADP + phosphate + H(+) [RHEA:17129]
  L-glutamine + H2O = L-glutamate + NH4(+) [RHEA:15889]
Step 2 of 2: phosphoribosylformylglycinamidine cyclo-ligase (EC 6.3.3.1). Genes: purM (Ahos_1111, F4B9S9)
  2-formamido-N(1)-(5-O-phospho-beta-D-ribosyl)acetamidine + ATP = 5-amino-1-(5-phospho-beta-D-ribosyl)imidazole + ADP + phosphate + H(+) [RHEA:23032]

Sub-pathway: 5-amino-1-(5-phospho-D-ribosyl)imidazole-4-carboxylate from 5-amino-1-(5-phospho-D-ribosyl)imidazole (N5-CAIR route)
Step 1 of 2: 5-(carboxyamino)imidazole ribonucleotide synthase (EC 6.3.4.18). Genes: purK (Ahos_0903, F4B8R9)
  5-amino-1-(5-phospho-beta-D-ribosyl)imidazole + hydrogencarbonate + ATP = 5-carboxyamino-1-(5-phospho-D-ribosyl)imidazole + ADP + phosphate + 2 H(+) [RHEA:19317]
Step 2 of 2: 5-(carboxyamino)imidazole ribonucleotide mutase (EC 5.4.99.18). Genes: purE (Ahos_0904, F4B8S0)
  5-carboxyamino-1-(5-phospho-D-ribosyl)imidazole + H(+) = 5-amino-1-(5-phospho-D-ribosyl)imidazole-4-carboxylate [RHEA:13193]

Sub-pathway: 5-amino-1-(5-phospho-D-ribosyl)imidazole-4-carboxamide from 5-amino-1-(5-phospho-D-ribosyl)imidazole-4-carboxylate
Step 1 of 2: phosphoribosylaminoimidazolesuccinocarboxamide synthase (EC 6.3.2.6). Genes: purC (Ahos_1117, F4B9T5)
  5-amino-1-(5-phospho-D-ribosyl)imidazole-4-carboxylate + L-aspartate + ATP = (2S)-2-[5-amino-1-(5-phospho-beta-D-ribosyl)imidazole-4-carboxamido]succinate + ADP + phosphate + 2 H(+) [RHEA:22628]
Step 2 of 2: adenylosuccinate lyase (EC 4.3.2.2). Genes: Ahos_0763 (F4B7X2)
  N(6)-(1,2-dicarboxyethyl)-AMP = fumarate + AMP [RHEA:16853]
  (2S)-2-[5-amino-1-(5-phospho-beta-D-ribosyl)imidazole-4-carboxamido]succinate = 5-amino-1-(5-phospho-beta-D-ribosyl)imidazole-4-carboxamide + fumarate [RHEA:23920]

Sub-pathway: 5-formamido-1-(5-phospho-D-ribosyl)imidazole-4-carboxamide from 5-amino-1-(5-phospho-D-ribosyl)imidazole-4-carboxamide (formate route)
Step 1 of 1: formate--phosphoribosylaminoimidazolecarboxamide ligase (EC 6.3.4.23). Genes: purP (Ahos_0764, F4B7X3)
  5-amino-1-(5-phospho-beta-D-ribosyl)imidazole-4-carboxamide + formate + ATP = 5-formamido-1-(5-phospho-D-ribosyl)imidazole-4-carboxamide + ADP + phosphate [RHEA:24836]

Not placed at a step:
Other members. Genes: Ahos_1112 (F4B9T0)
